# Protein biosynthesis > aminoacyl-tRNA synthetase activities > methionine-tRNA ligase

Organism: Eucalyptus grandis
Source: MapMan bin assignment (PLAZA 5.0)

Genes assigned to this bin (3):
- LOC104420983 (aminoacyl tRNA synthase complex-interacting multifunctional protein 1)
- LOC104420917 (methionine--tRNA ligase, chloroplastic/mitochondrial)
- LOC104456019 (methionine--tRNA ligase, cytoplasmic)

Identifier: 17.2.14
Parent bin: Protein biosynthesis > aminoacyl-tRNA synthetase activities
